Nucleotide metabolism > purines > catabolism
Arabidopsis thaliana, MapMan bin assignment (PLAZA 5.0)

Identifier: 6.1.5
Parent bin: Nucleotide metabolism > purines
Child terms with annotated genes: Nucleotide metabolism > purines > catabolism > 5'-nucleotidase (1); Nucleotide metabolism > purines > catabolism > ureidoglycolate amidohydrolase (1); Nucleotide metabolism > purines > catabolism > guanosine deaminase (GSDA) (2); Nucleotide metabolism > purines > catabolism > NSH1-NSH2 nucleoside hydrolase heterodimer (2); Nucleotide metabolism > purines > catabolism > xanthine dehydrogenase (XDH) (2); Nucleotide metabolism > purines > catabolism > urate oxidase (UOX) (1); Nucleotide metabolism > purines > catabolism > S-allantoin synthase (TTL) (1); Nucleotide metabolism > purines > catabolism > allantoinase (1); Nucleotide metabolism > purines > catabolism > allantoate amidohydrolase (AAH) (1); Nucleotide metabolism > purines > catabolism > ureidoglycine aminohydrolase (1)

Nucleotide metabolism > purines > catabolism > 5'-nucleotidase (1):
AT1G75210

Nucleotide metabolism > purines > catabolism > ureidoglycolate amidohydrolase (1):
UAH

Nucleotide metabolism > purines > catabolism > guanosine deaminase (GSDA) (2):
AT3G05300 AT5G28050

Nucleotide metabolism > purines > catabolism > NSH1-NSH2 nucleoside hydrolase heterodimer (2):
- URH1 (uridine-ribohydrolase 1)
- URH2 (uridine-ribohydrolase 2)

Nucleotide metabolism > purines > catabolism > xanthine dehydrogenase (XDH) (2):
XDH1, XDH2

Nucleotide metabolism > purines > catabolism > urate oxidase (UOX) (1):
AT2G26230

Nucleotide metabolism > purines > catabolism > S-allantoin synthase (TTL) (1):
- TTL

Nucleotide metabolism > purines > catabolism > allantoinase (1):
ALN

Nucleotide metabolism > purines > catabolism > allantoate amidohydrolase (AAH) (1):
- AAH (allantoate amidohydrolase)

Nucleotide metabolism > purines > catabolism > ureidoglycine aminohydrolase (1):
UGLYAH
